FAD biosynthesis in Phtheirospermum japonicum

Class: Cofactor biosynthesis. Proteins placed by automatic annotation (unreviewed entries).

Other members. Genes: PHJA_000216900 (A0A830B222), PHJA_000521800 (A0A830BI12), PHJA_000973500 (A0A830BTP4), PHJA_001832300 (A0A830CEZ8), PHJA_002365000 (A0A830CQL9), PHJA_002813100 (A0A830D3S0)
